One subsystem of 1689270.3 (emmamglass/ProbioticsAndWomensHealth), a genome-scale metabolic model of Intestinimonas timonensis: 37 reactions and 21 genes.
The model file names no subsystems; reactions are grouped by the subsystem or pathway that their identifiers have in BiGG, VMH, KEGG or MetaCyc, so a group may be only a fragment of its pathway.
Identifiers like hqi:H9L05_06265 are KEGG genes, often of other species, which seem to stand in for this genome's matching genes.

1. (3R)-3-Hydroxypalmitoyl-[acyl-carrier-protein]:NADP+ oxidoreductase, EC 1.1.1.100, 2.3.1.85, 2.3.1.86
   NADP + R-3-hydroxypalmitoyl-acyl-carrierprotein- + 2 H+ <-> NADPH + 3-oxohexadecanoyl-acp  (cytosol)
   Genes: ibu:IB211_02321c or hqi:H9L05_06265 or arf:AR1Y2_1285 or ibu:IB211_00276c

2. 3-oxoacyl-[acyl-carrier-protein] synthase, EC 2.3.1.179, 2.3.1.180, 2.3.1.41
   Myristoyl-ACP + Malonyl-acyl-carrierprotein- <-> CO2 + 3-oxohexadecanoyl-acp + ACP  (cytosol)
   Genes: ibu:IB211_02320c

3. FabD, EC 2.3.1.39, 2.3.1.85, 2.3.1.86
   ACP + H+ + Malonyl-CoA <-> Malonyl-acyl-carrierprotein- + CoA  (cytosol)
   Genes: ibu:IB211_02322c

4. 3-oxo-hexanoyl-[acyl-carrier protein] synthase, EC 2.3.1.179, 2.3.1.180, 2.3.1.41
   Butyryl-ACP + Malonyl-acyl-carrierprotein- <-> CO2 + 3-Oxohexanoyl-[acp] + ACP  (cytosol)
   Genes: ibu:IB211_02320c

5. 3-Hydroxyhexanoyl-[Acyl-Carrier Protein] Reductase, EC 1.1.1.100, 2.3.1.85, 2.3.1.86
   D-3-Hydroxyhexanoyl-[acp] + NADP <-> 3-Oxohexanoyl-[acp] + NADPH  (cytosol)
   Genes: ibu:IB211_02321c or hqi:H9L05_06265 or arf:AR1Y2_1285 or ibu:IB211_00276c

6. 3-oxo-decanoyl-[acyl-carrier protein] synthase, EC 2.3.1.179, 2.3.1.180, 2.3.1.41
   Octanoyl-ACP + Malonyl-acyl-carrierprotein- <-> CO2 + 3-oxodecanoyl-acp + ACP  (cytosol)
   Genes: ibu:IB211_02320c

7. (3R)-3-Hydroxydecanoyl-[acyl-carrier-protein]:NADP+ oxidoreductase, EC 1.1.1.100, 2.3.1.85, 2.3.1.86
   (R)-3-Hydroxydecanoyl-[acyl-carrier protein] + NADP <-> 3-oxodecanoyl-acp + NADPH + H+  (cytosol)
   Genes: ibu:IB211_02321c or hqi:H9L05_06265 or arf:AR1Y2_1285 or ibu:IB211_00276c

8. Beta-Ketoacyl-Acp Synthetase, EC 2.3.1.179, 2.3.1.180, 2.3.1.41
   Dodecanoyl-ACP + Malonyl-acyl-carrierprotein- <-> CO2 + 3-oxotetradecanoyl-acp + ACP  (cytosol)
   Genes: ibu:IB211_02320c

9. 3-Oxo-Meristoyl-[Acyl-Carrier Protein] Reductase, EC 1.1.1.100, 2.3.1.85, 2.3.1.86
   HMA + NADP <-> 3-oxotetradecanoyl-acp + NADPH  (cytosol)
   Genes: ibu:IB211_02321c or hqi:H9L05_06265 or arf:AR1Y2_1285 or ibu:IB211_00276c

10. 3-oxo-octanoyl-[acyl-carrier protein] synthase, EC 2.3.1.179, 2.3.1.180, 2.3.1.41
   H+ + Hexanoyl-ACP + Malonyl-acyl-carrierprotein- <-> CO2 + 3-oxooctanoyl-acp + ACP  (cytosol)
   Genes: ibu:IB211_02320c

11. (3R)-3-Hydroxyoctanoyl-[acyl-carrier-protein]:NADP+ oxidoreductase, EC 1.1.1.100, 2.3.1.85, 2.3.1.86
   (R)-3-Hydroxyoctanoyl-[acyl-carrier protein] + NADP <-> 3-oxooctanoyl-acp + NADPH + H+  (cytosol)
   Genes: ibu:IB211_02321c or hqi:H9L05_06265 or arf:AR1Y2_1285 or ibu:IB211_00276c

12. Acetoacetyl-[Acyl-Carrier Protein] Synthase, EC 2.3.1.179, 2.3.1.180, 2.3.1.41
   Acetyl-ACP + Malonyl-acyl-carrierprotein- <-> CO2 + Acetoacetyl-ACP + ACP  (cytosol)
   Genes: ibu:IB211_02320c

13. (3R)-3-Hydroxybutanoyl-[acyl-carrier protein]:NADP+ oxidoreductase, EC 1.1.1.100, 2.3.1.85, 2.3.1.86
   (R)-3-Hydroxybutanoyl-[acyl-carrier protein] + NADP <-> Acetoacetyl-ACP + NADPH  (cytosol)
   Genes: ibu:IB211_02321c or hqi:H9L05_06265 or arf:AR1Y2_1285 or ibu:IB211_00276c

14. 3-oxo-dodecanoyl-[acyl-carrier protein] synthase, EC 2.3.1.179, 2.3.1.180, 2.3.1.41
   Decanoyl-ACP + Malonyl-acyl-carrierprotein- <-> CO2 + 3-oxododecanoyl-acp + ACP  (cytosol)
   Genes: ibu:IB211_02320c

15. 3-Oxo-Dodecanoyl-[Acyl-Carrier Protein] Reductase, EC 1.1.1.100, 2.3.1.85, 2.3.1.86
   D-3-Hydroxydodecanoyl-[acp] + NADP <-> 3-oxododecanoyl-acp + NADPH  (cytosol)
   Genes: ibu:IB211_02321c or hqi:H9L05_06265 or arf:AR1Y2_1285 or ibu:IB211_00276c

16. 3-Oxoacyl-[Acyl-Carrier-Protein] Synthase Homolog, EC 2.3.1.-, 2.3.1.179, 2.3.1.41
   H+ + hexadecanoyl-acp + Malonyl-acyl-carrierprotein- <-> 3-Oxostearoyl-[acp] + CO2 + ACP  (cytosol)
   Genes: ibu:IB211_02320c

17. Fatty-Acyl-Acp Hydrolase (N-C8:0), EC 3.1.2.-, 3.1.2.14
   H2O + Octanoyl-ACP <-> octanoate + H+ + ACP  (cytosol)
   Genes: ibu:IB211_01982c

18. Fatty-Acyl-Acp Hydrolase (N-C10:0), EC 3.1.2.-, 3.1.2.14
   H2O + Decanoyl-ACP <-> Decanoate + H+ + ACP  (cytosol)
   Genes: ibu:IB211_01982c

19. 3.1.2.21-RXN, EC 3.1.2.14
   H2O + Dodecanoyl-ACP <-> ddca + H+ + ACP  (cytosol)
   Genes: ibu:IB211_01982c

20. acetyl-CoA:[acyl-carrier-protein] S-acetyltransferase, EC 2.3.1.179, 2.3.1.180, 2.3.1.38
   Acetyl-CoA + ACP <-> CoA + Acetyl-ACP  (cytosol)

21. 2enoyl-acp reductase (c4:0), EC 1.3.1.9, 2.3.1.86
   Butyryl-ACP + NAD <-> But-2-enoyl-[acyl-carrier protein] + NADH + 2 H+  (cytosol)
   Genes: ibu:IB211_02323c or cls:CXIVA_03570

22. Crotonoyl-[Acyl-Carrier-Protein] Hydratase, EC 4.2.1.58
   (R)-3-Hydroxybutanoyl-[acyl-carrier protein] <-> H2O + But-2-enoyl-[acyl-carrier protein]  (cytosol)
   Genes: ibu:IB211_02319c or ote:Oter_4016

23. C-acyltransferase(decarboxylating, oxoacyl- and enoyl-reducing), EC 1.3.1.9, 2.3.1.86
   Myristoyl-ACP + NAD <-> (2E)-Tetradecenoyl-[acp] + NADH + 2 H+  (cytosol)
   Genes: ibu:IB211_02323c or cls:CXIVA_03570

24. Fatty-Acid Synthase, EC 2.3.1.85, 2.3.1.86, 4.2.1.59
   HMA <-> H2O + (2E)-Tetradecenoyl-[acp]  (cytosol)
   Genes: ibu:IB211_02319c or ote:Oter_4016

25. Trans Dodec-2-Enoyl-[Acp] Reductase, EC 1.3.1.9, 2.3.1.86
   Dodecanoyl-ACP + NAD <-> (2E)-Dodecenoyl-[acp] + NADH + 2 H+  (cytosol)
   Genes: ibu:IB211_02323c or cls:CXIVA_03570

26. Fatty-Acid Synthase, EC 2.3.1.85, 2.3.1.86, 4.2.1.58
   D-3-Hydroxydodecanoyl-[acp] <-> H2O + (2E)-Dodecenoyl-[acp]  (cytosol)
   Genes: ibu:IB211_02319c or ote:Oter_4016

27. 2enoyl-acp reductase (c16:0), EC 1.3.1.9, 2.3.1.86
   hexadecanoyl-acp + NAD <-> (2E)-Hexadecenoyl-[acp] + NADH + H+  (cytosol)
   Genes: ibu:IB211_02323c or cls:CXIVA_03570

28. Fatty-Acid Synthase, EC 2.3.1.85, 2.3.1.86, 4.2.1.61
   2 H+ + R-3-hydroxypalmitoyl-acyl-carrierprotein- <-> H2O + (2E)-Hexadecenoyl-[acp]  (cytosol)
   Genes: ibu:IB211_02319c or ote:Oter_4016

29. Trans Oct-2-Enoyl-[Acp] Reductase, EC 1.3.1.9, 2.3.1.86
   Octanoyl-ACP + NAD <-> (2E)-Octenoyl-[acp] + NADH + H+  (cytosol)
   Genes: ibu:IB211_02323c or cls:CXIVA_03570

30. Fatty-Acid Synthase, EC 2.3.1.85, 2.3.1.86, 4.2.1.58
   (R)-3-Hydroxyoctanoyl-[acyl-carrier protein] <-> H2O + (2E)-Octenoyl-[acp]  (cytosol)
   Genes: ibu:IB211_02319c or ote:Oter_4016

31. 2enoyl-acp reductase (c10:0), EC 1.3.1.9, 2.3.1.86
   Decanoyl-ACP + NAD <-> (2E)-Decenoyl-[acp] + NADH + 2 H+  (cytosol)
   Genes: ibu:IB211_02323c or cls:CXIVA_03570

32. decenoyl-[acyl-carrier-protein] delta2-trans-delta3-cis-isomerase, EC 5.3.3.14
   (2E)-Decenoyl-[acp] <-> cis-3-Decenoyl-[acyl-carrier protein]  (cytosol)
   Genes: fmo:C4N19_04935

33. Fatty-Acid Synthase, EC 2.3.1.85, 2.3.1.86, 4.2.1.58
   (R)-3-Hydroxydecanoyl-[acyl-carrier protein] <-> H2O + H+ + (2E)-Decenoyl-[acp]  (cytosol)
   Genes: ibu:IB211_02319c or ote:Oter_4016

34. Trans Hex-2-Enoyl-[Acp]-Reductase, EC 1.3.1.9, 2.3.1.86
   Hexanoyl-ACP + NAD <-> (2E)-Hexenoyl-[acp] + NADH + H+  (cytosol)
   Genes: ibu:IB211_02323c or cls:CXIVA_03570

35. Fatty-Acid Synthase, EC 2.3.1.85, 2.3.1.86, 4.2.1.58
   D-3-Hydroxyhexanoyl-[acp] <-> H2O + (2E)-Hexenoyl-[acp]  (cytosol)
   Genes: ibu:IB211_02319c or ote:Oter_4016

36. ACCOACr, EC 6.4.1.2
   ATP + Acetyl-CoA + H2CO3 -> Malonyl-CoA + ADP + Phosphate + H+  (cytosol)
   Genes: ibu:IB211_02327c or ibu:IB211_02325c or ibu:IB211_02328c or ibu:IB211_02326c

37. Acyl-Coenzyme A Ligase, EC 6.2.1.3
   Palmitate + ATP + CoA -> Palmitoyl-CoA + PPi + AMP + H+  (cytosol)
   Genes: eyy:EGYY_03190 or bgm:CAL15_20670 or ehl:EHLA_1067 or sub:SUB1802 or bli:BL01325

Subsystem: Fatty acid biosynthesis